Organism: Triticum turgidum
Source: MapMan bin assignment (PLAZA 5.0)

Genes assigned to this bin (9):
TRITD2Av1G290290, TRITD6Bv1G143480, TRITD7Av1G046880, TRITD2Bv1G202760, TRITD4Bv1G091100, TRITD7Bv1G020930, TRITD2Bv1G259800, TRITD2Av1G241870, TRITD4Av1G079620

MapMan bin: Redox homeostasis > enzymatic reactive oxygen scavenging > glutathione peroxidase
Identifier: 10.2.3
Parent bin: Redox homeostasis > enzymatic reactive oxygen scavenging
